Fatty acid biosynthesis - Numida meleagris (helmeted guineafowl)
KEGG pathway nmel00061
Organism: Numida meleagris (helmeted guineafowl) (Eukaryotes > Animals > Birds > Galliformes)
Genes are placed on KEGG's reference pathway by orthology. The organism may not use every step.
Class: Metabolism > Lipid metabolism

## Fatty acid biosynthesis, elongation (module M00083, complete in this genome)
1) Acetyl-[acyl-carrier protein] + Malonyl-[acyl-carrier protein] => Acetoacetyl-[acp]. Acetyl-[acyl-carrier protein] + Malonyl-[acyl-carrier protein] <=> Acetoacetyl-[acp] + CO2 + Acyl-carrier protein (R04355, EC 2.3.1.179, 2.3.1.85). Catalysed by fatty acid synthase, animal type: FASN (110407258); 3-oxoacyl-[acyl-carrier-protein] synthase II: OXSM (110393879).
2) Acetoacetyl-[acp] <=> (3R)-3-Hydroxybutanoyl-[acyl-carrier protein]. (3R)-3-Hydroxybutanoyl-[acyl-carrier protein] + NADP+ <=> Acetoacetyl-[acp] + NADPH + H+ (R04533, EC 2.3.1.85, 1.1.1.-). Catalysed by fatty acid synthase, animal type: FASN; carbonyl reductase 4 / 3-oxoacyl-[acyl-carrier protein] reductase beta subunit: CBR4 (110397753).
3) (3R)-3-Hydroxybutanoyl-[acyl-carrier protein] <=> But-2-enoyl-[acyl-carrier protein]. (3R)-3-Hydroxybutanoyl-[acyl-carrier protein] <=> But-2-enoyl-[acyl-carrier protein] + H2O (R04428, EC 2.3.1.85, 4.2.1.-). Catalysed by fatty acid synthase, animal type: FASN; 3-hydroxyacyl-thioester dehydratase, animal type: 110404841.
4) But-2-enoyl-[acyl-carrier protein] <=> Butyryl-[acp]. Butyryl-[acp] + NADP+ <=> But-2-enoyl-[acyl-carrier protein] + NADPH + H+ (R04430, EC 2.3.1.85, 1.3.1.-). Catalysed by fatty acid synthase, animal type: FASN; mitochondrial enoyl-[acyl-carrier protein] reductase / trans-2-enoyl-CoA reductase: MECR (110387480).
5) Butyryl-[acp] + Malonyl-[acyl-carrier protein] => 3-Oxohexanoyl-[acp]. Butyryl-[acp] + Malonyl-[acyl-carrier protein] <=> 3-Oxohexanoyl-[acp] + CO2 + Acyl-carrier protein (R04952, EC 2.3.1.179, 2.3.1.85). Catalysed by fatty acid synthase, animal type: FASN; 3-oxoacyl-[acyl-carrier-protein] synthase II: OXSM.
6) 3-Oxohexanoyl-[acp] <=> (3R)-3-Hydroxyhexanoyl-[acyl-carrier protein]. (3R)-3-Hydroxyhexanoyl-[acyl-carrier protein] + NADP+ <=> 3-Oxohexanoyl-[acp] + NADPH + H+ (R04953, EC 2.3.1.85, 1.1.1.-). Catalysed by fatty acid synthase, animal type: FASN; carbonyl reductase 4 / 3-oxoacyl-[acyl-carrier protein] reductase beta subunit: CBR4.
7) (3R)-3-Hydroxyhexanoyl-[acyl-carrier protein] <=> trans-Hex-2-enoyl-[acp]. (3R)-3-Hydroxyhexanoyl-[acyl-carrier protein] <=> trans-Hex-2-enoyl-[acp] + H2O (R04954, EC 2.3.1.85, 4.2.1.-). Catalysed by fatty acid synthase, animal type: FASN; 3-hydroxyacyl-thioester dehydratase, animal type: 110404841.
8) trans-Hex-2-enoyl-[acp] <=> Hexanoyl-[acp]. Hexanoyl-[acp] + NADP+ <=> trans-Hex-2-enoyl-[acp] + NADPH + H+ (R04956, EC 2.3.1.85, 1.3.1.-). Catalysed by fatty acid synthase, animal type: FASN; mitochondrial enoyl-[acyl-carrier protein] reductase / trans-2-enoyl-CoA reductase: MECR.
9) Hexanoyl-[acp] + Malonyl-[acyl-carrier protein] => 3-Oxooctanoyl-[acp]. Hexanoyl-[acp] + Malonyl-[acyl-carrier protein] <=> 3-Oxooctanoyl-[acp] + CO2 + Acyl-carrier protein (R04957, EC 2.3.1.179, 2.3.1.85). Catalysed by fatty acid synthase, animal type: FASN; 3-oxoacyl-[acyl-carrier-protein] synthase II: OXSM.
10) 3-Oxooctanoyl-[acp] <=> (3R)-3-Hydroxyoctanoyl-[acyl-carrier protein]. (3R)-3-Hydroxyoctanoyl-[acyl-carrier protein] + NADP+ <=> 3-Oxooctanoyl-[acp] + NADPH + H+ (R04536, EC 2.3.1.85, 1.1.1.-). Catalysed by fatty acid synthase, animal type: FASN; carbonyl reductase 4 / 3-oxoacyl-[acyl-carrier protein] reductase beta subunit: CBR4.
11) (3R)-3-Hydroxyoctanoyl-[acyl-carrier protein] <=> trans-Oct-2-enoyl-[acp]. (3R)-3-Hydroxyoctanoyl-[acyl-carrier protein] <=> trans-Oct-2-enoyl-[acp] + H2O (R04537, EC 2.3.1.85, 4.2.1.-). Catalysed by fatty acid synthase, animal type: FASN; 3-hydroxyacyl-thioester dehydratase, animal type: 110404841.
12) trans-Oct-2-enoyl-[acp] <=> Octanoyl-[acp]. Octanoyl-[acp] + NADP+ <=> trans-Oct-2-enoyl-[acp] + NADPH + H+ (R04959, EC 2.3.1.85, 1.3.1.-). Catalysed by fatty acid synthase, animal type: FASN; mitochondrial enoyl-[acyl-carrier protein] reductase / trans-2-enoyl-CoA reductase: MECR.
13) Octanoyl-[acp] + Malonyl-[acyl-carrier protein] => 3-Oxodecanoyl-[acp]. Octanoyl-[acp] + Malonyl-[acyl-carrier protein] <=> 3-Oxodecanoyl-[acp] + CO2 + Acyl-carrier protein (R04960, EC 2.3.1.179, 2.3.1.85). Catalysed by fatty acid synthase, animal type: FASN; 3-oxoacyl-[acyl-carrier-protein] synthase II: OXSM.
14) 3-Oxodecanoyl-[acp] <=> (3R)-3-Hydroxydecanoyl-[acyl-carrier protein]. (3R)-3-Hydroxydecanoyl-[acyl-carrier protein] + NADP+ <=> 3-Oxodecanoyl-[acp] + NADPH (R04534, EC 2.3.1.85, 1.1.1.-). Catalysed by fatty acid synthase, animal type: FASN; carbonyl reductase 4 / 3-oxoacyl-[acyl-carrier protein] reductase beta subunit: CBR4.
15) (3R)-3-Hydroxydecanoyl-[acyl-carrier protein] <=> trans-Dec-2-enoyl-[acp]. (3R)-3-Hydroxydecanoyl-[acyl-carrier protein] <=> trans-Dec-2-enoyl-[acp] + H2O (R04535, EC 2.3.1.85, 4.2.1.-). Catalysed by fatty acid synthase, animal type: FASN; 3-hydroxyacyl-thioester dehydratase, animal type: 110404841.
16) trans-Dec-2-enoyl-[acp] <=> Decanoyl-[acp]. Decanoyl-[acp] + NADP+ <=> trans-Dec-2-enoyl-[acp] + NADPH + H+ (R04962, EC 2.3.1.85, 1.3.1.-). Catalysed by fatty acid synthase, animal type: FASN; mitochondrial enoyl-[acyl-carrier protein] reductase / trans-2-enoyl-CoA reductase: MECR.
17) Decanoyl-[acp] + Malonyl-[acyl-carrier protein] => 3-Oxododecanoyl-[acp]. Decanoyl-[acp] + Malonyl-[acyl-carrier protein] <=> 3-Oxododecanoyl-[acp] + CO2 + Acyl-carrier protein (R04963, EC 2.3.1.179, 2.3.1.85). Catalysed by fatty acid synthase, animal type: FASN; 3-oxoacyl-[acyl-carrier-protein] synthase II: OXSM.
18) 3-Oxododecanoyl-[acp] <=> (3R)-3-Hydroxydodecanoyl-[acyl-carrier protein]. (3R)-3-Hydroxydodecanoyl-[acyl-carrier protein] + NADP+ <=> 3-Oxododecanoyl-[acp] + NADPH + H+ (R04964, EC 2.3.1.85, 1.1.1.-). Catalysed by fatty acid synthase, animal type: FASN; carbonyl reductase 4 / 3-oxoacyl-[acyl-carrier protein] reductase beta subunit: CBR4.
19) (3R)-3-Hydroxydodecanoyl-[acyl-carrier protein] <=> trans-Dodec-2-enoyl-[acp]. (3R)-3-Hydroxydodecanoyl-[acyl-carrier protein] <=> trans-Dodec-2-enoyl-[acp] + H2O (R04965, EC 2.3.1.85, 4.2.1.-). Catalysed by fatty acid synthase, animal type: FASN; 3-hydroxyacyl-thioester dehydratase, animal type: 110404841.
20) trans-Dodec-2-enoyl-[acp] <=> Dodecanoyl-[acyl-carrier protein]. Dodecanoyl-[acyl-carrier protein] + NADP+ <=> trans-Dodec-2-enoyl-[acp] + NADPH + H+ (R04725, EC 2.3.1.85, 1.3.1.-). Catalysed by fatty acid synthase, animal type: FASN; mitochondrial enoyl-[acyl-carrier protein] reductase / trans-2-enoyl-CoA reductase: MECR.
21) Dodecanoyl-[acyl-carrier protein] + Malonyl-[acyl-carrier protein] => 3-Oxotetradecanoyl-[acp]. Dodecanoyl-[acyl-carrier protein] + Malonyl-[acyl-carrier protein] <=> 3-Oxotetradecanoyl-[acp] + CO2 + Acyl-carrier protein (R04726, EC 2.3.1.179, 2.3.1.85). Catalysed by fatty acid synthase, animal type: FASN; 3-oxoacyl-[acyl-carrier-protein] synthase II: OXSM.
22) 3-Oxotetradecanoyl-[acp] <=> (3R)-3-Hydroxytetradecanoyl-[acyl-carrier protein]. (3R)-3-Hydroxytetradecanoyl-[acyl-carrier protein] + NADP+ <=> 3-Oxotetradecanoyl-[acp] + NADPH + H+ (R04566, EC 2.3.1.85, 1.1.1.-). Catalysed by fatty acid synthase, animal type: FASN; carbonyl reductase 4 / 3-oxoacyl-[acyl-carrier protein] reductase beta subunit: CBR4.
23) (3R)-3-Hydroxytetradecanoyl-[acyl-carrier protein] <=> trans-Tetradec-2-enoyl-[acp]. (3R)-3-Hydroxytetradecanoyl-[acyl-carrier protein] <=> trans-Tetradec-2-enoyl-[acp] + H2O (R04568, EC 2.3.1.85, 4.2.1.-). Catalysed by fatty acid synthase, animal type: FASN; 3-hydroxyacyl-thioester dehydratase, animal type: 110404841.
24) trans-Tetradec-2-enoyl-[acp] <=> Tetradecanoyl-[acp]. Tetradecanoyl-[acp] + NADP+ <=> trans-Tetradec-2-enoyl-[acp] + NADPH + H+ (R04967, EC 2.3.1.85, 1.3.1.-). Catalysed by fatty acid synthase, animal type: FASN; mitochondrial enoyl-[acyl-carrier protein] reductase / trans-2-enoyl-CoA reductase: MECR.
25) Tetradecanoyl-[acp] + Malonyl-[acyl-carrier protein] => 3-Oxohexadecanoyl-[acp]. Tetradecanoyl-[acp] + Malonyl-[acyl-carrier protein] <=> 3-Oxohexadecanoyl-[acp] + CO2 + Acyl-carrier protein (R04968, EC 2.3.1.179, 2.3.1.85). Catalysed by fatty acid synthase, animal type: FASN; 3-oxoacyl-[acyl-carrier-protein] synthase II: OXSM.
26) 3-Oxohexadecanoyl-[acp] <=> (3R)-3-Hydroxypalmitoyl-[acyl-carrier protein]. (3R)-3-Hydroxypalmitoyl-[acyl-carrier protein] + NADP+ <=> 3-Oxohexadecanoyl-[acp] + NADPH + H+ (R04543, EC 2.3.1.85, 1.1.1.-). Catalysed by fatty acid synthase, animal type: FASN; carbonyl reductase 4 / 3-oxoacyl-[acyl-carrier protein] reductase beta subunit: CBR4.
27) (3R)-3-Hydroxypalmitoyl-[acyl-carrier protein] <=> trans-Hexadec-2-enoyl-[acp]. (3R)-3-Hydroxypalmitoyl-[acyl-carrier protein] <=> trans-Hexadec-2-enoyl-[acp] + H2O (R04544, EC 2.3.1.85, 4.2.1.-). Catalysed by fatty acid synthase, animal type: FASN; 3-hydroxyacyl-thioester dehydratase, animal type: 110404841.
28) trans-Hexadec-2-enoyl-[acp] <=> Hexadecanoyl-[acp]. Hexadecanoyl-[acp] + NADP+ <=> trans-Hexadec-2-enoyl-[acp] + NADPH + H+ (R04970, EC 2.3.1.85, 1.3.1.-). Catalysed by fatty acid synthase, animal type: FASN; mitochondrial enoyl-[acyl-carrier protein] reductase / trans-2-enoyl-CoA reductase: MECR.

## Fatty acid biosynthesis, initiation (module M00082, complete in this genome)
1) Acetyl-CoA <=> Malonyl-CoA. ATP + Acetyl-CoA + HCO3- <=> ADP + Orthophosphate + Malonyl-CoA (R00742, EC 6.4.1.2). Catalysed by acetyl-CoA carboxylase / biotin carboxylase 2: ACACB (110406566); acetyl-CoA carboxylase / biotin carboxylase 1: ACACA (110407726).
2) Malonyl-CoA => Malonyl-[acyl-carrier protein]. Malonyl-CoA + Acyl-carrier protein <=> CoA + Malonyl-[acyl-carrier protein] (R01626, EC 2.3.1.39, 2.3.1.85). Catalysed by [acyl-carrier-protein] S-malonyltransferase: MCAT (110396742); fatty acid synthase, animal type: FASN.
3) From the substrate of step 1: Acetyl-CoA => Acetyl-[acyl-carrier protein]. Acetyl-CoA + Acyl-carrier protein <=> CoA + Acetyl-[acyl-carrier protein] (R01624, EC 2.3.1.85). Catalysed by fatty acid synthase, animal type: FASN.
4) Acetyl-[acyl-carrier protein] + Malonyl-[acyl-carrier protein] => Acetoacetyl-[acp]. Reaction R04355 (FASN, OXSM), as in step 1 of module M00083.

## Further reactions
  Hexadecanoic acid => Palmitoyl-CoA. ATP + Hexadecanoic acid + CoA <=> AMP + Palmitoyl-CoA + Diphosphate (R01280, EC 6.2.1.3). Catalysed by long-chain-fatty-acid---CoA ligase: ACSL1 (110397286), ACSL3 (110398218), ACSL5 (110399954), ACSL4 (110403013), ACSL6 (110405316); long-chain-fatty-acid---CoA ligase: ACSBG2 (110388834), ACSBG1 (110403498).
  Acyl-[acyl-carrier protein] + Malonyl-[acyl-carrier protein] => 3-Oxoacyl-[acyl-carrier protein]. Acyl-[acyl-carrier protein] + Malonyl-[acyl-carrier protein] <=> 3-Oxoacyl-[acyl-carrier protein] + CO2 + Acyl-carrier protein (R02768, EC 2.3.1.179). Catalysed by 3-oxoacyl-[acyl-carrier-protein] synthase II: OXSM.
  3-Oxoacyl-[acyl-carrier protein] <=> (3R)-3-Hydroxyacyl-[acyl-carrier protein]. (3R)-3-Hydroxyacyl-[acyl-carrier protein] + NADP+ <=> 3-Oxoacyl-[acyl-carrier protein] + NADPH + H+ (R02767, EC 1.1.1.-). Catalysed by carbonyl reductase 4 / 3-oxoacyl-[acyl-carrier protein] reductase beta subunit: CBR4.
  (3R)-3-Hydroxyacyl-[acyl-carrier protein] <=> trans-2,3-Dehydroacyl-[acyl-carrier protein]. (3R)-3-Hydroxyacyl-[acyl-carrier protein] <=> trans-2,3-Dehydroacyl-[acyl-carrier protein] + H2O (R10208, EC 4.2.1.-). Catalysed by 3-hydroxyacyl-thioester dehydratase, animal type: 110404841.
  trans-2,3-Dehydroacyl-[acyl-carrier protein] <=> Acyl-[acyl-carrier protein]. Acyl-[acyl-carrier protein] + NADP+ <=> trans-2,3-Dehydroacyl-[acyl-carrier protein] + NADPH + H+ (R01404, EC 1.3.1.-). Catalysed by fatty acid synthase, animal type: FASN; mitochondrial enoyl-[acyl-carrier protein] reductase / trans-2-enoyl-CoA reductase: MECR.
  Hexadecanoyl-[acp] + Malonyl-[acyl-carrier protein] => 3-Oxostearoyl-[acp]. Hexadecanoyl-[acp] + Malonyl-[acyl-carrier protein] <=> 3-Oxostearoyl-[acp] + Acyl-carrier protein + CO2 (R07762, EC 2.3.1.179). Catalysed by 3-oxoacyl-[acyl-carrier-protein] synthase II: OXSM.
  Octanoyl-[acp] => Octanoic acid. Octanoyl-[acp] + H2O <=> Acyl-carrier protein + Octanoic acid (R08157, EC 3.1.2.21). Catalysed by medium-chain acyl-[acyl-carrier-protein] hydrolase: OLAH (110393652).
  Decanoyl-[acp] => Decanoic acid. Decanoyl-[acp] + H2O <=> Acyl-carrier protein + Decanoic acid (R08158, EC 3.1.2.21). Catalysed by medium-chain acyl-[acyl-carrier-protein] hydrolase: OLAH.
  Dodecanoyl-[acyl-carrier protein] => Dodecanoic acid. Dodecanoyl-[acyl-carrier protein] + H2O <=> Acyl-carrier protein + Dodecanoic acid (R04014, EC 3.1.2.21). Catalysed by medium-chain acyl-[acyl-carrier-protein] hydrolase: OLAH.
  Tetradecanoyl-[acp] => Tetradecanoic acid. Tetradecanoyl-[acp] + H2O <=> Acyl-carrier protein + Tetradecanoic acid (R08159, EC 3.1.2.14). Catalysed by fatty acid synthase, animal type: FASN.
  Hexadecanoyl-[acp] => Hexadecanoic acid. Hexadecanoyl-[acp] + H2O <=> Acyl-carrier protein + Hexadecanoic acid (R01706, EC 2.3.1.85). Catalysed by fatty acid synthase, animal type: FASN.
  Malonyl-CoA + Acetyl-CoA => Long-chain fatty acid. Acetyl-CoA + n Malonyl-CoA + 2n NADPH + 2n H+ <=> Long-chain fatty acid + n CO2 + 2n NADP+ + (n+1) CoA + n H2O (R05188, EC 2.3.1.85). Catalysed by fatty acid synthase, animal type: FASN.
  Long-chain fatty acid => Long-chain acyl-CoA. ATP + Long-chain fatty acid + CoA <=> AMP + Diphosphate + Long-chain acyl-CoA (R00390, EC 6.2.1.3). Catalysed by long-chain-fatty-acid---CoA ligase: ACSL1, ACSL3, ACSL5, ACSL4, ACSL6; long-chain-fatty-acid---CoA ligase: ACSBG2, ACSBG1.
  Malonate => Malonyl-CoA. ATP + Malonate + CoA <=> AMP + Diphosphate + Malonyl-CoA (R12300, EC 6.2.1.76, 6.2.1.-). Catalysed by malonyl-CoA/methylmalonyl-CoA synthetase: ACSF3 (110404322).
  Long-chain acyl-[acyl-carrier protein] => Long-chain fatty acid. Long-chain acyl-[acyl-carrier protein] + H2O <=> Acyl-carrier protein + Long-chain fatty acid (R12329, EC 3.1.2.21). Catalysed by medium-chain acyl-[acyl-carrier-protein] hydrolase: OLAH.

## Other genes on the map
  NDUFAB1 (110405611): acyl carrier protein, mitochondrial [K03955]

## Modules complete in this genome
  beta-Oxidation, acyl-CoA synthesis (M00086)
  Fatty acid biosynthesis, initiation (M00082)
  Fatty acid biosynthesis, elongation (M00083)
